Carbohydrate-active enzymes of one genome, by CAZy family (locus or protein name [GenBank protein]).
Glycoside Hydrolases (GH) in 2 proteins

GH23 (1): CcrColossus_gp118 [AFU87988.1]
GH24 (1): CcrColossus_gp134 [AFU88004.1]

Together, these records describe Caulobacter phage CcrColossus.